Organism: Brachypodium distachyon
Source: MapMan bin assignment (PLAZA 5.0)

Genes assigned to this bin (2):
- LOC100840346 (malonyl-CoA decarboxylase, mitochondrial)
- Bradi3g25181

MapMan bin: Lipid metabolism > fatty acid biosynthesis > acetyl-CoA generation > malonyl-CoA decarboxylase
Identifier: 5.1.2.4
Parent bin: Lipid metabolism > fatty acid biosynthesis > acetyl-CoA generation
